A KEGG organism pathway
Organism: Halothiobacillus neapolitanus (Prokaryotes > Bacteria > other Gammaproteobacteria > Halothiobacillus)
Derived from the reference map by orthology, which does not show that the pathway is active here.

Genes
* Hneap_0653: DNA mismatch repair protein MutS [K03555]
* Hneap_2015: DNA mismatch repair protein MutL [K03572]
* Hneap_1120: UvrD/REP helicase [K03657; EC 5.6.2.4]
* Hneap_1071: Exodeoxyribonuclease I [K01141; EC 3.1.11.1]
* Hneap_0428: exodeoxyribonuclease VII, large subunit [K03601; EC 3.1.11.6]
* Hneap_1677: exodeoxyribonuclease VII, small subunit [K03602; EC 3.1.11.6]
* Hneap_0403: single-stranded-DNA-specific exonuclease RecJ [K07462; EC 3.1.-.-]
* Hneap_0025: single-strand binding protein [K03111]
* Hneap_1650: single-strand binding protein [K03111]
* Hneap_0583: DNA polymerase III, alpha subunit [K02337; EC 2.7.7.7]
* Hneap_0002: DNA polymerase III, beta subunit [K02338; EC 2.7.7.7]
* Hneap_0769: DNA polymerase III, subunits gamma and tau [K02343; EC 2.7.7.7]
* Hneap_1742: DNA polymerase III, delta subunit [K02340; EC 2.7.7.7]
* Hneap_1917: DNA-directed DNA polymerase [K02341; EC 2.7.7.7]
* Hneap_1410: DNA polymerase III, epsilon subunit [K02342; EC 2.7.7.7]
* Hneap_1827: DNA polymerase III, epsilon subunit [K02342; EC 2.7.7.7]
* Hneap_1378: DNA polymerase III chi subunit HolC [K02339; EC 2.7.7.7]
* Hneap_0163: DNA ligase, NAD-dependent [K01972; EC 6.5.1.2]
* Hneap_1631: D12 class N6 adenine-specific DNA methyltransferase [K06223; EC 2.1.1.72]
* Hneap_0202: DNA adenine methylase [K06223; EC 2.1.1.72]

Name of this pathway: Mismatch repair - Halothiobacillus neapolitanus
KEGG pathway hna03430
Class: Genetic Information Processing > Replication and repair
